Pentose phosphate pathway in Erpetoichthys calabaricus

Class: Carbohydrate degradation. Proteins placed by automatic annotation (unreviewed entries).

Sub-pathway: D-ribose 5-phosphate from D-ribulose 5-phosphate (non-oxidative stage)
Step 1 of 1: ribose-5-phosphate isomerase (EC 5.3.1.6). Genes: RPIA (A0A8C4SX39)
  aldehydo-D-ribose 5-phosphate = D-ribulose 5-phosphate [RHEA:14657]

Sub-pathway: D-glyceraldehyde 3-phosphate and beta-D-fructose 6-phosphate from D-ribose 5-phosphate and D-xylulose 5-phosphate (non-oxidative stage)
Step 2 of 3: transaldolase (EC 2.2.1.2). Genes: TALDO1 (A0A8C4RVM6)
  D-sedoheptulose 7-phosphate + D-glyceraldehyde 3-phosphate = D-erythrose 4-phosphate + beta-D-fructose 6-phosphate [RHEA:17053]

Sub-pathway: D-ribulose 5-phosphate from D-glucose 6-phosphate (oxidative stage)
Step 1 of 3: glucose-6-phosphate dehydrogenase (NADP(+)) (EC 1.1.1.49); glucose-6-phosphate dehydrogenase [NAD(P)(+)] (EC 1.1.1.363). Genes: G6PD (A0A8C4X9Q0)
  D-glucose 6-phosphate + NADP(+) = 6-phospho-D-glucono-1,5-lactone + NADPH + H(+) [RHEA:15841]
Step 2 of 3: 6-phosphogluconolactonase (EC 3.1.1.31). Genes: PGLS (A0A8C4XCM3)
  6-phospho-D-glucono-1,5-lactone + H2O = 6-phospho-D-gluconate + H(+) [RHEA:12556]
Step 3 of 3: phosphogluconate dehydrogenase (NADP(+)-dependent, decarboxylating) (EC 1.1.1.44). Genes: PGD (A0A8C4SG35)
  6-phospho-D-gluconate + NADP(+) = D-ribulose 5-phosphate + CO2 + NADPH [RHEA:10116]

Not placed at a step:
Other members. Genes: H6PD (A0A8C4RYX5)
